L-serine biosynthesis in Photobacterium ganghwense

Class: Amino-acid biosynthesis. Proteins placed by automatic annotation (unreviewed entries).

Sub-pathway: L-serine from 3-phospho-D-glycerate
Step 1 of 3: phosphoglycerate dehydrogenase (EC 1.1.1.95); 2-oxoglutarate reductase (EC 1.1.1.399). Genes: ABT57_18905 (A0A0J1H450)
  (2R)-3-phosphoglycerate + NAD(+) = 3-phosphooxypyruvate + NADH + H(+) [RHEA:12641]
  (R)-2-hydroxyglutarate + NAD(+) = 2-oxoglutarate + NADH + H(+) [RHEA:49612]
Step 2 of 3: phosphoserine transaminase (EC 2.6.1.52). Genes: serC (ABT57_01120, A0A0J1HIF1)
  O-phospho-L-serine + 2-oxoglutarate = 3-phosphooxypyruvate + L-glutamate [RHEA:14329]
  4-(phosphooxy)-L-threonine + 2-oxoglutarate = (R)-3-hydroxy-2-oxo-4-phosphooxybutanoate + L-glutamate [RHEA:16573]
Step 3 of 3: phosphoserine phosphatase (EC 3.1.3.3). Genes: ABT57_17350 (A0A0J1H7T1)
  O-phospho-L-serine + H2O = L-serine + phosphate [RHEA:21208]
  O-phospho-D-serine + H2O = D-serine + phosphate [RHEA:24873]
